FAD biosynthesis in Mesorhizobium erdmanii

Class: Cofactor biosynthesis. Proteins placed by automatic annotation (unreviewed entries).

Sub-pathway: FAD from FMN
Step 1 of 1: FAD synthase (EC 2.7.7.2); riboflavin kinase (EC 2.7.1.26). Genes: EB233_22880 (A0A6M7UPQ7)
  FMN + ATP + H(+) = FAD + diphosphate [RHEA:17237]
  riboflavin + ATP = FMN + ADP + H(+) [RHEA:14357]
